UMP biosynthesis via de novo pathway in Drosophila grimshawi

Class: Pyrimidine metabolism. Proteins placed by automatic annotation (unreviewed entries).

Sub-pathway: (S)-dihydroorotate from bicarbonate
Step 2 of 3: aspartate carbamoyltransferase (EC 2.1.3.2); carbamoyl-phosphate synthase (glutamine-hydrolyzing) (EC 6.3.5.5); dihydroorotase (EC 3.5.2.3); carbamoyl-phosphate synthase (ammonia) (EC 6.3.4.16); glutaminase (EC 3.5.1.2). Genes: Dgri\GH12789 (Dgri_GH12789, B4JL50)
  carbamoyl phosphate + L-aspartate = N-carbamoyl-L-aspartate + phosphate + H(+) [RHEA:20013]
  hydrogencarbonate + L-glutamine + 2 ATP + H2O = carbamoyl phosphate + L-glutamate + 2 ADP + phosphate + 2 H(+) [RHEA:18633]
  (S)-dihydroorotate + H2O = N-carbamoyl-L-aspartate + H(+) [RHEA:24296]
  hydrogencarbonate + NH4(+) + 2 ATP = carbamoyl phosphate + 2 ADP + phosphate + 2 H(+) [RHEA:18029]
  L-glutamine + H2O = L-glutamate + NH4(+) [RHEA:15889]

Sub-pathway: orotate from (S)-dihydroorotate (quinone route)
Step 1 of 1: dihydroorotate dehydrogenase (quinone) (EC 1.3.5.2). Genes: Dgri\GH22897 (Dgri_GH22897, B4JSS4)
  (S)-dihydroorotate + a quinone = orotate + a quinol [RHEA:30187]

Not placed at a step:
Member: dihydropyrimidine dehydrogenase (NADP(+)) (EC 1.3.1.2). Genes: Dgri\GH17755 (Dgri_GH17755, B4JXK7)
  5,6-dihydrouracil + NADP(+) = uracil + NADPH + H(+) [RHEA:18093]
Other members. Genes: Dgri\GH23167 (Dgri_GH23167, B4JSX4)
